D-glucarate degradation in Cupriavidus phytorum

Class: Carbohydrate acid metabolism. Proteins placed by automatic annotation (unreviewed entries).

Sub-pathway: 2,5-dioxopentanoate from D-glucarate
Step 1 of 2: glucarate dehydratase (EC 4.2.1.40). Genes: C7416_109231 (A0A2W7P3D4)
  D-glucarate = 5-dehydro-4-deoxy-D-glucarate + H2O [RHEA:14573]
Step 2 of 2: 5-dehydro-4-deoxyglucarate dehydratase (EC 4.2.1.41). Genes: C7416_109235 (A0A2W7NSB0)
  5-dehydro-4-deoxy-D-glucarate + H(+) = 2,5-dioxopentanoate + CO2 + H2O [RHEA:24608]
